A KEGG organism pathway
Organism: Spinacia oleracea (spinach) (Eukaryotes > Plants > Eudicots > Goosefoot family)
Projected from a reference pathway through KEGG orthologs, so not all of it need apply to this organism.

## Reaction sequence 1
Step 1: L-Tyrosine <=> 3-(4-Hydroxyphenyl)pyruvate. L-Tyrosine + 2-Oxoglutarate <=> 3-(4-Hydroxyphenyl)pyruvate + L-Glutamate (R00734, EC 2.6.1.1, 2.6.1.5, 2.6.1.9). Catalysed by aspartate aminotransferase, chloroplastic: 110798395; tyrosine aminotransferase: 110779131, 110782785, 110782786, 110791586; histidinol-phosphate aminotransferase: 110789957; aspartate aminotransferase, cytoplasmic: 110775134, 110801266; aspartate aminotransferase, mitochondrial: 110783747; bifunctional aspartate aminotransferase and glutamate/aspartate-prephenate aminotransferase: 110797171.
Step 2: 3-(4-Hydroxyphenyl)pyruvate => Homogentisate. 3-(4-Hydroxyphenyl)pyruvate + Oxygen <=> Homogentisate + CO2 (R02521, EC 1.13.11.27). Catalysed by 4-hydroxyphenylpyruvate dioxygenase: 110803794.
Step 3: Homogentisate => 4-Maleylacetoacetate. Homogentisate + Oxygen <=> 4-Maleylacetoacetate (R02519, EC 1.13.11.5). Catalysed by homogentisate 1,2-dioxygenase: 110804585.
Step 4: 4-Maleylacetoacetate <=> 4-Fumarylacetoacetate (R03181, EC 5.2.1.2). Catalysed by maleylacetoacetate isomerase: 110789162, 110798110.
Step 5: 4-Fumarylacetoacetate => Acetoacetate + Fumarate. Acetoacetate + Fumarate <=> 4-Fumarylacetoacetate + H2O (R01364, EC 3.7.1.2). Catalysed by fumarylacetoacetase: 110774764.

## Further reactions
3,4-Dihydroxy-L-phenylalanine => Dopamine. 3,4-Dihydroxy-L-phenylalanine <=> Dopamine + CO2 (R02080, EC 4.1.1.28). Catalysed by aromatic-L-amino-acid/L-tryptophan decarboxylase: 110778374, 110797808, 110797809, 110802302, 130470605.
L-Tyrosine => 3,4-Dihydroxy-L-phenylalanine. Oxygen + 2 L-Tyrosine <=> 2 3,4-Dihydroxy-L-phenylalanine (R00031, EC 1.10.3.1). Catalysed by polyphenol oxidase: 110782963, 110789071, 110796902, 110797322, 110804604.
3,4-Dihydroxy-L-phenylalanine => Dopaquinone. Oxygen + 2 3,4-Dihydroxy-L-phenylalanine <=> 2 Dopaquinone + 2 H2O (R00045, EC 1.10.3.1). Catalysed by polyphenol oxidase: 110782963, 110789071, 110796902, 110797322, 110804604.
L-Tyrosine => Tyramine. L-Tyrosine <=> Tyramine + CO2 (R00736, EC 4.1.1.28). Catalysed by aromatic-L-amino-acid/L-tryptophan decarboxylase: 110778374, 110797808, 110797809, 110802302, 130470605.
Tyramine => 4-Hydroxyphenylacetaldehyde. Tyramine + H2O + Oxygen <=> 4-Hydroxyphenylacetaldehyde + Ammonia + Hydrogen peroxide (R02382, EC 1.4.3.21). Catalysed by primary-amine oxidase: 110792554, 110793123, 110795218, 110799282, 110799290.
3-Fumarylpyruvate => Pyruvate + Fumarate. 3-Fumarylpyruvate + H2O <=> Fumarate + Pyruvate (R01085, EC 3.7.1.5). Catalysed by acylpyruvate hydrolase: 110776106, 110785559.
L-Tyrosine => Dopaquinone. 3,4-Dihydroxy-L-phenylalanine + L-Tyrosine + Oxygen <=> Dopaquinone + 3,4-Dihydroxy-L-phenylalanine + H2O (R02078, EC 1.10.3.1). Catalysed by polyphenol oxidase: 110782963, 110789071, 110796902, 110797322, 110804604.
3-(4-Hydroxyphenyl)pyruvate <=> 2-Hydroxy-3-(4-hydroxyphenyl)propenoate (R03342, EC 5.3.2.1). Catalysed by phenylpyruvate tautomerase: 110786692, 110794754.
Dopamine => 3,4-Dihydroxyphenylacetaldehyde. Dopamine + H2O + Oxygen <=> 3,4-Dihydroxyphenylacetaldehyde + Ammonia + Hydrogen peroxide (R04300, EC 1.4.3.21). Catalysed by primary-amine oxidase: 110792554, 110793123, 110795218, 110799282, 110799290.
3,4-Dihydroxyphenylethyleneglycol <=> 3,4-Dihydroxymandelaldehyde. 3,4-Dihydroxyphenylethyleneglycol + NAD+ <=> 3,4-Dihydroxymandelaldehyde + NADH + H+ (R04880, EC 1.1.1.1). Catalysed by alcohol dehydrogenase: 110806039; S-(hydroxymethyl)glutathione dehydrogenase / alcohol dehydrogenase: 110787570, 110802526, 110802527, 110805106; alcohol dehydrogenase class-P: 110782053, 110788771, 110806039.

## Compounds on the reference map, across all species
Pyruvate; Succinate; L-Tyrosine; Fumarate; Phenol; Acetoacetate; Succinate semialdehyde; 3,4-Dihydroxy-L-phenylalanine; Tyramine; Hydroquinone; Homogentisate; L-Noradrenaline; 2,5-Dihydroxybenzoate; 4-Hydroxyphenylacetate; L-Adrenaline; 4-Coumarate; Dopaquinone; 4-Maleylacetoacetate; 3,5-Diiodo-L-tyrosine; 4-Fumarylacetoacetate; 3,4-Dihydroxyphenylacetate; 3-(4-Hydroxyphenyl)pyruvate; Maleic acid; L-Dopachrome; Thyroxine; Rosmarinate; Maleylpyruvate; N-Methyltyramine; Triiodothyronine; 3-Fumarylpyruvate; 3-Iodo-L-tyrosine; 2-Oxohept-3-enedioate; 4-Chlorophenylacetate; Dopamine; 4-Hydroxyphenylacetaldehyde; (R)-3-(4-Hydroxyphenyl)lactate; 3,4-Dihydroxyphenylacetaldehyde; 3-(3,4-Dihydroxyphenyl)pyruvate; 5-Carboxy-2-oxohept-3-enedioate; 5,6-Dihydroxyindole-2-carboxylate; 5-Carboxymethyl-2-hydroxymuconate; 3-Amino-3-(4-hydroxyphenyl)propanoate; 2-Hydroxy-5-carboxymethylmuconate semialdehyde; 4-(L-Alanin-3-yl)-2-hydroxy-cis,cis-muconate 6-semialdehyde; 5-(L-Alanin-3-yl)-2-hydroxy-cis,cis-muconate 6-semialdehyde; 4-Hydroxyphenylacetyl-CoA; 2-Hydroxy-3-(4-hydroxyphenyl)propenoate; 3,4-Dihydroxyphenylethyleneglycol; 3,4-Dihydroxymandelaldehyde; 5,6-Dihydroxyindole; Indole-5,6-quinone; 3,4-Dihydroxymandelate; 3-Methoxy-4-hydroxyphenylacetaldehyde; Homovanillate; 3-Methoxy-4-hydroxyphenylglycolaldehyde; 3-Methoxy-4-hydroxymandelate; Gentisate aldehyde; 3-Methoxytyramine; L-Metanephrine; L-Normetanephrine; 3-Hydroxyphenylacetate; 3-Methoxy-4-hydroxyphenylethyleneglycol; 4-Hydroxyphenylacetylglutamic acid; p-Hydroxyphenylacetylglycine; 2-Hydroxyhepta-2,4-dienedioate; 2-Carboxy-2,3-dihydro-5,6-dihydroxyindole; 4-Hydroxyphenylethanol; Salidroside; Stizolobate; Stizolobinate; Hordenine; 2,4-Dihydroxyhept-2-enedioate; 3,4-Dihydroxyphenylpropanoate; Cysteinyldopa; Phaeomelanin; Eumelanin; 5,6-Indolequinone-2-carboxylic acid; (R)-3-(3,4-Dihydroxyphenyl)lactate; Atromentin

This pathway is Tyrosine metabolism - Spinacia oleracea (spinach).
KEGG pathway soe00350
Class: Metabolism > Amino acid metabolism

## Modules complete in this genome
Tyrosine degradation, tyrosine => homogentisate (M00044)

## Related pathways
Citrate cycle (TCA cycle); Phenylalanine metabolism; Phenylalanine, tyrosine and tryptophan biosynthesis; Pyruvate metabolism; Butanoate metabolism; Phenylpropanoid biosynthesis; Isoquinoline alkaloid biosynthesis
